Organism: Sporosarcina luteola. Proteins placed by automatic annotation (unreviewed entries).

Sub-pathway: XMP from IMP
Step 1 of 1: IMP dehydrogenase (EC 1.1.1.205). Genes: guaB (SLU01_33280, A0A511ZC50)
  IMP + NAD(+) + H2O = XMP + NADH + H(+) [RHEA:11708]

Pathway: XMP biosynthesis via de novo pathway (purine metabolism) in Sporosarcina luteola.
